# Cell cycle organisation > organellar DNA replication > genome stability maintenance > DNA translocase (RecG)

Organism: Spirodela polyrhiza
Source: MapMan bin assignment (PLAZA 5.0)

Genes assigned to this bin (1):
- Spipo14G0037400

Identifier: 13.5.8.2
Parent bin: Cell cycle organisation > organellar DNA replication > genome stability maintenance
